A KEGG organism pathway
Organism: Methylosinus sp. C49 (Prokaryotes > Bacteria > Alphaproteobacteria > Methylosinus)
Derived from the reference map by orthology, which does not show that the pathway is active here.

## Interactions and regulation (reference wiring, genes placed by orthology)
* ragD group (ragD, mexA, MSC49_01500 [acrA], MSC49_36310 [acrA], MSC49_41290 [acrA]) binds ragC group (ragC, acrB, MSC49_01490 [acrB], MSC49_36300 [acrB], MSC49_41300 [acrB]).
* The complex of ragD group + ragC group binds MSC49_18510 [tolC] group (MSC49_18510 [tolC], MSC49_30230 [tolC], MSC49_38160 [tolC], MSC49_38360 [tolC], MSC49_40000 [tolC], MSC49_41070 [tolC]).
* lpxA activates KDO2-lipid A.

## Genes
* MSC49_17640: N-acetylmuramoyl-L-alanine amidase [K01448; EC 3.5.1.28]
* MSC49_08120: hypothetical protein [K19236]
* MSC49_12760: L,D-transpeptidase [K19236]
* MSC49_15110: L,D-transpeptidase [K19236]
* MSC49_26710: L,D-transpeptidase [K19236]
* MSC49_27530: serine protease [K04771; EC 3.4.21.107]
* MSC49_29240: serine peptidase [K04771; EC 3.4.21.107]
* ragD (MSC49_00810): hemolysin D [K03585]
* MSC49_01500: MexH family multidrug efflux RND transporter periplasmic adaptor subunit [K03585]
* MSC49_36310: hemolysin D [K03585]
* MSC49_41290: hemolysin D [K03585]
* mexA (MSC49_42650): multidrug resistance protein MexA [K03585]
* ragC (MSC49_00820): RND transporter [K18138]
* MSC49_01490: acriflavine resistance protein B [K18138]
* MSC49_36300: multidrug efflux RND transporter permease subunit [K18138]
* MSC49_41300: multidrug efflux RND transporter permease subunit [K18138]
* acrB (MSC49_42640): multidrug efflux RND transporter permease subunit [K18138]
* MSC49_18510: channel protein TolC [K12340]
* MSC49_30230: channel protein TolC [K12340]
* MSC49_38160: channel protein TolC [K12340]
* MSC49_38360: channel protein TolC [K12340]
* MSC49_40000: hypothetical protein [K12340]
* MSC49_41070: channel protein TolC [K12340]
* lpxA (MSC49_25720): acyl-[acyl-carrier-protein]--UDP-N-acetylglucosam ine O-acyltransferase [K00677; EC 2.3.1.129]

The pathway described above: Cationic antimicrobial peptide (CAMP) resistance - Methylosinus sp. C49
KEGG pathway mecq01503
Class: Human Diseases > Drug resistance: antimicrobial

Cationic antimicrobial peptides (CAMPs) play an important role in host defense against microbial infection and are key components of the innate immune response. These are found among all classes of life ranging from prokaryotes to humans. In addition to the natural peptides, thousands of synthetic variants have been produced. CAMPs weaken the integrity of the bacterial inner and outer membranes and subsequently kill bacterial cells. On the other hand, bacteria have developed a number of mechanisms against CAMPs. These resistance mechanisms include decreased affinity to CAMPs by substitution of anionic cell surface constituents with cationic molecules; biosynthesis and crosslinking of cell envelope components; external trapping mechanisms that bind or neutralize the CAMPs by direct secretion of proteins, or the release of CAMPs binding molecules from the host cell surface; membrane efflux pumps; and production of peptidases.
